Organism: Vanilla planifolia
Source: MapMan bin assignment (PLAZA 5.0)

Genes assigned to this bin (6):
HPP92_000904, HPP92_003622, HPP92_007689, HPP92_008242, HPP92_008716, HPP92_023634

MapMan bin: Protein modification > phosphorylation > TKL protein kinase superfamily > protein kinase (LRR-XV)
Identifier: 18.4.1.15
Parent bin: Protein modification > phosphorylation > TKL protein kinase superfamily
